A KEGG organism pathway
Organism: Tateyamaria omphalii (Prokaryotes > Bacteria > Alphaproteobacteria > Tateyamaria)
The steps and any description are KEGG's general ones. This genome's genes are matched to them by orthology.

## Reaction sequence 1
(1) D-Glyceraldehyde 3-phosphate + Pyruvate <=> 1-Deoxy-D-xylulose 5-phosphate. Pyruvate + D-Glyceraldehyde 3-phosphate <=> 1-Deoxy-D-xylulose 5-phosphate + CO2 (R05636, EC 2.2.1.7). Catalysed by 1-deoxy-D-xylulose-5-phosphate synthase: BWR18_16145, BWR18_20290.
(2) 1-Deoxy-D-xylulose 5-phosphate => 2-C-Methyl-D-erythritol 4-phosphate. 2-C-Methyl-D-erythritol 4-phosphate + NADP+ <=> 1-Deoxy-D-xylulose 5-phosphate + NADPH + H+ (R05688, EC 1.1.1.267). Catalysed by 1-deoxy-D-xylulose-5-phosphate reductoisomerase: BWR18_06155.
(3) 2-C-Methyl-D-erythritol 4-phosphate => 4-(Cytidine 5'-diphospho)-2-C-methyl-D-erythritol. 2-C-Methyl-D-erythritol 4-phosphate + CTP <=> 4-(Cytidine 5'-diphospho)-2-C-methyl-D-erythritol + Diphosphate (R05633, EC 2.7.7.60). Catalysed by 2-C-methyl-D-erythritol 4-phosphate cytidylyltransferase: BWR18_07800.
(4) 4-(Cytidine 5'-diphospho)-2-C-methyl-D-erythritol => 2-Phospho-4-(cytidine 5'-diphospho)-2-C-methyl-D-erythritol. 4-(Cytidine 5'-diphospho)-2-C-methyl-D-erythritol + ATP <=> 2-Phospho-4-(cytidine 5'-diphospho)-2-C-methyl-D-erythritol + ADP (R05634, EC 2.7.1.148). Catalysed by 4-diphosphocytidyl-2-C-methyl-D-erythritol kinase: BWR18_11770.
(5) 2-Phospho-4-(cytidine 5'-diphospho)-2-C-methyl-D-erythritol => 2-C-Methyl-D-erythritol 2,4-cyclodiphosphate. 2-Phospho-4-(cytidine 5'-diphospho)-2-C-methyl-D-erythritol <=> 2-C-Methyl-D-erythritol 2,4-cyclodiphosphate + CMP (R05637, EC 4.6.1.12). Catalysed by 2-C-methyl-D-erythritol 2,4-cyclodiphosphate synthase: BWR18_07805.
(6) 2-C-Methyl-D-erythritol 2,4-cyclodiphosphate => 1-Hydroxy-2-methyl-2-butenyl 4-diphosphate. 2-C-Methyl-D-erythritol 2,4-cyclodiphosphate + 2 Reduced ferredoxin <=> 1-Hydroxy-2-methyl-2-butenyl 4-diphosphate + H2O + 2 Oxidized ferredoxin (R08689, EC 1.17.7.1). Catalysed by (E)-4-hydroxy-3-methylbut-2-enyl-diphosphate synthase: BWR18_05780. Alternatively: 1-Hydroxy-2-methyl-2-butenyl 4-diphosphate + H2O + Oxidized flavodoxin <=> 2-C-Methyl-D-erythritol 2,4-cyclodiphosphate + Reduced flavodoxin (R10859, EC 1.17.7.3). Catalysed by (E)-4-hydroxy-3-methylbut-2-enyl-diphosphate synthase: BWR18_05780.
(7) 1-Hydroxy-2-methyl-2-butenyl 4-diphosphate => Isopentenyl diphosphate. 1-Hydroxy-2-methyl-2-butenyl 4-diphosphate + 2 Reduced ferredoxin + 2 H+ <=> Isopentenyl diphosphate + 2 Oxidized ferredoxin + H2O (R05884, EC 1.17.7.4). Catalysed by 4-hydroxy-3-methylbut-2-en-1-yl diphosphate reductase: BWR18_13680.
(8) Isopentenyl diphosphate <=> Dimethylallyl diphosphate (R01123, EC 5.3.3.2). Catalysed by isopentenyl-diphosphate Delta-isomerase: BWR18_20040.

## Reaction sequence 2
(1) Dimethylallyl diphosphate + Isopentenyl diphosphate => Geranyl diphosphate. Dimethylallyl diphosphate + Isopentenyl diphosphate <=> Diphosphate + Geranyl diphosphate (R01658, EC 2.5.1.1). Catalysed by farnesyl diphosphate synthase: BWR18_16140; geranylgeranyl diphosphate synthase, type II: BWR18_20225.
(2) Geranyl diphosphate + Isopentenyl diphosphate => trans,trans-Farnesyl diphosphate. Geranyl diphosphate + Isopentenyl diphosphate <=> Diphosphate + trans,trans-Farnesyl diphosphate (R02003, EC 2.5.1.10). Catalysed by farnesyl diphosphate synthase: BWR18_16140; geranylgeranyl diphosphate synthase, type II: BWR18_20225.
(3) trans,trans-Farnesyl diphosphate + Isopentenyl diphosphate => Geranylgeranyl diphosphate. trans,trans-Farnesyl diphosphate + Isopentenyl diphosphate <=> Diphosphate + Geranylgeranyl diphosphate (R02061, EC 2.5.1.29). Catalysed by geranylgeranyl diphosphate synthase, type II: BWR18_20225.

## Further reactions
Acetyl-CoA <=> Acetoacetyl-CoA. 2 Acetyl-CoA <=> CoA + Acetoacetyl-CoA (R00238, EC 2.3.1.9). Catalysed by acetyl-CoA C-acetyltransferase: BWR18_03150, BWR18_07125, BWR18_11730, BWR18_16275, BWR18_17890.
1-Hydroxy-2-methyl-2-butenyl 4-diphosphate => Dimethylallyl diphosphate. Dimethylallyl diphosphate + 2 Oxidized ferredoxin + H2O <=> 1-Hydroxy-2-methyl-2-butenyl 4-diphosphate + 2 Reduced ferredoxin + 2 H+ (R08210, EC 1.17.7.4). Catalysed by 4-hydroxy-3-methylbut-2-en-1-yl diphosphate reductase: BWR18_13680.
trans,trans-Farnesyl diphosphate => di-trans,poly-cis-Undecaprenyl diphosphate. trans,trans-Farnesyl diphosphate + 8 Isopentenyl diphosphate <=> di-trans,poly-cis-Undecaprenyl diphosphate + 8 Diphosphate (R06447, EC 2.5.1.31). Catalysed by undecaprenyl diphosphate synthase: BWR18_06145.
trans,trans-Farnesyl diphosphate => all-trans-Octaprenyl diphosphate. trans,trans-Farnesyl diphosphate + 5 Isopentenyl diphosphate <=> all-trans-Octaprenyl diphosphate + 5 Diphosphate (R09248, EC 2.5.1.90). Catalysed by octaprenyl-diphosphate synthase: BWR18_11765.
Geranylgeranyl diphosphate => Phytyl diphosphate. Geranylgeranyl diphosphate + 3 H+ + 3 NADPH <=> Phytyl diphosphate + 3 NADP+ (R02063, EC 1.3.1.83). Catalysed by geranylgeranyl diphosphate/geranylgeranyl-bacteriochlorophyllide a reductase: BWR18_20045.

The pathway described above: Terpenoid backbone biosynthesis - Tateyamaria omphalii
KEGG pathway tom00900
Class: Metabolism > Metabolism of terpenoids and polyketides

## Modules complete in this genome
C10-C20 isoprenoid biosynthesis, bacteria (M00364)
C5 isoprenoid biosynthesis, non-mevalonate pathway (M00096)
